L-cysteine biosynthesis in Carboxydocella thermautotrophica

Class: Amino-acid biosynthesis. Proteins placed by automatic annotation (unreviewed entries).

Sub-pathway: L-cysteine from L-serine
Step 1 of 2: serine O-acetyltransferase (EC 2.3.1.30). Genes: CFE_2693 (A0A2R4N404)
  L-serine + acetyl-CoA = O-acetyl-L-serine + CoA [RHEA:24560]
Step 2 of 2: cysteine synthase (EC 2.5.1.47). Genes: CFE_1803 (A0A2R4N1M3)
  O-acetyl-L-serine + hydrogen sulfide = L-cysteine + acetate [RHEA:14829]
